Siroheme biosynthesis in Sedimentibacter saalensis

Class: Porphyrin-containing compound metabolism. Proteins placed by automatic annotation (unreviewed entries).

Sub-pathway: sirohydrochlorin from precorrin-2
Step 1 of 1: precorrin-2 dehydrogenase (EC 1.3.1.76). Genes: LY60_02675 (A0A562J6A2)
  precorrin-2 + NAD(+) = sirohydrochlorin + NADH + 2 H(+) [RHEA:15613]
